L-methionine biosynthesis via salvage pathway in Streptomyces marincola

Class: Amino-acid biosynthesis. Proteins placed by automatic annotation (unreviewed entries).

Sub-pathway: L-methionine from S-methyl-5-thio-alpha-D-ribose 1-phosphate
Step 1 of 6: S-methyl-5-thioribose-1-phosphate isomerase (EC 5.3.1.23). Genes: mtnA (CAG99_17475, A0A1W7CZZ6)
  5-(methylsulfanyl)-alpha-D-ribose 1-phosphate = 5-(methylsulfanyl)-D-ribulose 1-phosphate [RHEA:19989]
